Guanine degradation in Gordonia namibiensis NBRC 108229

Class: Purine metabolism. Proteins placed by automatic annotation (unreviewed entries).

Other members. Genes: guaD (GONAM_27_00430, K6XRN4)
